Pathway: Neuroactive ligand signaling - Ooceraea biroi (clonal raider ant)
KEGG pathway obo04082
Organism: Ooceraea biroi (clonal raider ant) (Eukaryotes > Animals > Insects > Hymenoptera)
Genes are placed on KEGG's reference pathway by orthology. The organism may not use every step.
Class: Environmental Information Processing > Signaling molecules and interaction

Neuroactive ligand signaling is a process where receptors and ligands on the cell membrane initiate intracellular signaling pathways. It plays a crucial role in the development of various brain disorders.

Interactions and regulation (reference wiring, genes placed by orthology):
- Galphaq activates Plc21C/105277207 [PLCB]/105277609 [PLCB].
- Plc21C/105277207 [PLCB]/105277609 [PLCB] is linked to Pkc53E via Diacylglycerol.
- L-Glutamate is linked to mGluR/105277228 [GRM8], Nmdar1/Nmdar2/105278882 [GRIN3A], GluRIB and Eaat2 group (Eaat2, Eaat-2, 105282869 [SLC1A1], 105277658 [SLC1A3]) (relation type not given).
- mGluR/105277228 [GRM8] activates Gbeta5 group (Gbeta5, Galphai, Galphao, Gbeta13F, Ggamma30A, Ggamma1).
- Gbeta5 group inhibits Adcy2 group (Adcy2, Ac3, Adcy8, 105275369 [ADCY5]).
- Calcium cation/Sodium cation is linked to Nmdar1/Nmdar2/105278882 [GRIN3A] (relation type not given).
- Sodium cation is linked to GluRIB (relation type not given).
- Galphas activates Adcy2 group.
- Adcy2 group is linked to Pka-C1/105284392 [PKA] via 3',5'-Cyclic AMP.
- L-Adrenaline/L-Noradrenaline is linked to Vmat/105274983 [SLC18A1_2] (relation type not given).
- L-Glutamate is linked to VGlut (relation type not given).
- Histamine is linked to Vmat/105274983 [SLC18A1_2] (relation type not given).
- 4-Aminobutanoate is linked to GABA-B-R1/GABA-B-R3/GABA-B-R2, Grd group (Grd, Rdl, Lcch3, 105286159 [GABRA]) and Gat-1B/Gat-a/105278925 [SLC6A1] (relation type not given).
- GABA-B-R1/GABA-B-R3/GABA-B-R2 activates Gbeta5 group.
- Glycine is linked to 105284506 [SLC6A5_9]/105284539 [SLC6A5_9] (relation type not given).
- 4-Aminobutanoate is linked to VGAT (relation type not given).
- Acetylcholine is linked to mAChR-B/105277968 [CHRM3]/105280019 [CHRM3] (relation type not given).
- mAChR-B/105277968 [CHRM3]/105280019 [CHRM3] activates Galphaq.
- Glycine is linked to VGAT (relation type not given).
- Adenosine is linked to 105280973 [ADORA2A] (relation type not given).
- 105280973 [ADORA2A] activates Gbeta5 group.
- AChE-2/105279663 [ACHE] is linked to ChAT via Choline.
- ChAT is linked to VAChT via Acetylcholine.
- ATP is linked to MFS18 (relation type not given).
- Dopamine is linked to Dop1, Dop2R and DAT (relation type not given).
- Dop1 activates Galphaq.
- Dop2R activates Gbeta5 group.
- Gbeta5 group inhibits 105275369 [ADCY5].
- Galphas activates 105275369 [ADCY5].
- 105275369 [ADCY5] is linked to Pka-C1/105284392 [PKA] via 3',5'-Cyclic AMP.
- Dopamine is linked to Vmat/105274983 [SLC18A1_2] (relation type not given).
- Serotonin is linked to 5-HT2B/5-HT2A, 5-HT7 and 105285459 [HTR1]/113561370 [HTR1] (relation type not given).
- 105285459 [HTR1]/113561370 [HTR1] activates Gbeta5 group.
- 5-HT7 activates Galphas.
- 5-HT2B/5-HT2A activates Galphaq.
- 105275730 [TACR3]/105279127 [TACR3] activates Galphaq.
- Serotonin is linked to Vmat/105274983 [SLC18A1_2] (relation type not given).

Genes:
- Galphaq (105283285): G protein alpha q subunit isoform X7 [K04634]
- 105277207: 1-phosphatidylinositol 4,5-bisphosphate phosphodiesterase [K05858; EC 3.1.4.11]
- 105277609: 1-phosphatidylinositol 4,5-bisphosphate phosphodiesterase isoform X1 [K05858; EC 3.1.4.11]
- Plc21C (105287637): phospholipase C at 21C isoform X1 [K05858; EC 3.1.4.11]
- Pkc53E (105280061): protein C kinase 53E isoform X1 [K02677; EC 2.7.11.13]
- Galphas (105283208): G protein alpha s subunit [K04632]
- Adcy2 (105285379): adenylate cyclase type 2 Ac76E isoform X1 [K08042; EC 4.6.1.1]
- Ac3 (105275628): adenylate cyclase 3 [K08043; EC 4.6.1.1]
- 105275369: adenylate cyclase type 6 isoform X1 [K08045; EC 4.6.1.1]
- Adcy8 (105279868): adenylyl cyclase 78C isoform X1 [K08048; EC 4.6.1.1]
- Pka-C1 (105277221): protein kinase, cAMP-dependent, catalytic subunit 1 [K04345; EC 2.7.11.11]
- 105284392: cAMP-dependent protein kinase catalytic subunit beta [K04345; EC 2.7.11.11]
- mGluR (105274614): metabotropic Glutamate Receptor isoform X1 [K04606]
- 105277228: metabotropic glutamate receptor 8 isoform X1 [K04610]
- Galphai (105280787): G protein alpha i subunit isoform X1 [K04630]
- Galphao (105282401): G protein alpha o subunit [K04534]
- Gbeta13F (105284541): guanine nucleotide-binding protein subunit beta-1 [K04536]
- Gbeta5 (105282149): guanine nucleotide-binding protein subunit beta-5 [K04539]
- Ggamma1 (105283988): guanine nucleotide-binding protein subunit gamma-1 [K04347]
- Ggamma30A (105279337): guanine nucleotide-binding protein subunit gamma-e [K04547]
- Nmdar1 (105277859): glutamate ionotropic receptor NMDA type subunit 1 [K05208]
- Nmdar2 (105279967): glutamate ionotropic receptor NMDA type subunit 2 isoform X1 [K05210]
- 105278882: uncharacterized protein LOC105278882 isoform X1 [K05213]
- GluRIB (105279016): glutamate receptor IB isoform X1 [K05199]
- 105282869: excitatory amino acid transporter 3 [K05612]
- Eaat2 (105281384): excitatory amino acid transporter 2 isoform X1 [K05613]
- Eaat-2 (105282236): excitatory amino acid transporter 2 [K05613]
- 105277658: excitatory amino acid transporter 1 isoform X1 [K05614]
- VGlut (105275117): vesicular glutamate transporter [K12302]
- GABA-B-R1 (105277825): gamma-aminobutyric acid type B receptor subunit 1 isoform X1 [K04615]
- GABA-B-R3 (105281380): gamma-aminobutyric acid type B receptor subunit 3 [K04615]
- GABA-B-R2 (105281629): gamma-aminobutyric acid type B receptor subunit 2 [K04615]
- Grd (105274799): GABA-gated ion channel isoform X1 [K05175]
- 105286159: gamma-aminobutyric acid receptor alpha-like isoform X1 [K05175]
- Rdl (105279014): resistant to dieldrin isoform X1 [K05181]
- Lcch3 (105286156): ligand-gated chloride channel homolog 3 [K05181]
- Gat-1B (105274498): GABA neurotransmitter transporter-1B isoform X1 [K05034]
- Gat-a (105276848): GABA neurotransmitter transporter-1A [K05034]
- 105278925: sodium- and chloride-dependent GABA transporter 1 [K05034]
- VGAT (105274854): vesicular GABA transporter [K15015]
- 105284506: sodium-dependent nutrient amino acid transporter 1-like isoform X1 [K05038]
- 105284539: sodium- and chloride-dependent glycine transporter 1 [K05038]
- 105277968: LOW QUALITY PROTEIN: uncharacterized protein LOC105277968 [K04131]
- 105280019: G-protein coupled receptor moody isoform X1 [K04131]
- mAChR-B (105284100): muscarinic acetylcholine receptor [K04131]
- AChE-2 (105278407): acetylcholinesterase 2 [K01049; EC 3.1.1.7]
- 105279663: acetylcholinesterase [K01049; EC 3.1.1.7]
- 105276145: high-affinity choline transporter 1 isoform X1 [K14387]
- ChT (105279746): choline transporter [K14387]
- ChAT (105279745): choline acetyltransferase [K00623; EC 2.3.1.6]
- VAChT (109610998): vesicular acetylcholine transporter [K14636]
- Dop1 (105281763): dopamine receptor, D1 isoform X1 [K04144]
- Dop2R (105277610): dopamine D2-like receptor isoform X1 [K04145]
- DAT (105277848): sodium-dependent dopamine transporter isoform X4 [K05036]
- 105274983: synaptic vesicular amine transporter isoform X1 [K08155]
- Vmat (105288016): vesicular monoamine transporter [K08155]
- 5-HT2B (105279876): 5-hydroxytryptamine receptor 2B isoform X1 [K04157]
- 5-HT2A (105279880): 5-hydroxytryptamine receptor 2A [K04157]
- 5-HT7 (105280294): 5-hydroxytryptamine receptor 7 isoform X1 [K04163]
- 105285459: 5-hydroxytryptamine receptor 2A [K04153]
- 113561370: 5-hydroxytryptamine receptor 2A [K04153]
- 105280973: adenosine receptor A2b isoform X1 [K04266]
- MFS18 (105276169): major facilitator superfamily transporter 18 [K12303]
- 105275730: tachykinin-like peptides receptor 99D [K04224]
- 105279127: tachykinin-like peptides receptor 86C isoform X1 [K04224]
